Organism: Spirodela polyrhiza
Source: MapMan bin assignment (MapMan store resource 545)

Ent-copalyl diphosphate synthase (1):
spipo2g0068800

Ent-kaurene synthase (1):
spipo5g0016300

Ent-kaurene oxidase (1):
spipo5g0062800

Ent-kaurenoic acid oxidase (1):
spipo21g0025500

20-oxidase (2):
spipo0g0090700, spipo17g0005500

3-oxidase (2):
spipo21g0010100, spipo21g0010200

MapMan bin: Phytohormone action > gibberellin > biosynthesis
Identifier: 11.6.1
Parent bin: Phytohormone action > gibberellin
Child terms with annotated genes: Phytohormone action > gibberellin > biosynthesis > ent-copalyl diphosphate synthase (1); Phytohormone action > gibberellin > biosynthesis > ent-kaurene synthase (1); Phytohormone action > gibberellin > biosynthesis > ent-kaurene oxidase (1); Phytohormone action > gibberellin > biosynthesis > ent-kaurenoic acid oxidase (1); Phytohormone action > gibberellin > biosynthesis > gibberellin 20-oxidase (2); Phytohormone action > gibberellin > biosynthesis > gibberellin 3-oxidase (2)
